# Phytohormone action > abscisic acid > biosynthesis > neoxanthin cleavage protein

Organism: Acer truncatum
Source: MapMan bin assignment (PLAZA 5.0)

Genes assigned to this bin (3):
- Atru.chr10.1203
- Atru.chr2.1813
- Atru.chr4.1778

Identifier: 11.1.1.4
Parent bin: Phytohormone action > abscisic acid > biosynthesis
